Propanoate degradation in Lysobacter capsici AZ78

Class: Organic acid metabolism. Proteins placed by automatic annotation (unreviewed entries).

Member: aconitate hydratase (EC 4.2.1.3); 2-methylcitrate dehydratase (EC 4.2.1.79). Genes: AZ78_4643 (A0A125MNN5)
  citrate = D-threo-isocitrate [RHEA:10336]
  (2S,3S)-2-methylcitrate = 2-methyl-cis-aconitate + H2O [RHEA:17725]
Member: aconitate hydratase (EC 4.2.1.3); 2-methylisocitrate dehydratase (EC 4.2.1.99). Genes: AZ78_0616 (A0A108U5S6)
  citrate = D-threo-isocitrate [RHEA:10336]
  (2S,3R)-3-hydroxybutane-1,2,3-tricarboxylate = 2-methyl-cis-aconitate + H2O [RHEA:17941]
Member: methylisocitrate lyase (EC 4.1.3.30). Genes: prpB (AZ78_4622, A0A108UDE4)
  (2S,3R)-3-hydroxybutane-1,2,3-tricarboxylate = pyruvate + succinate [RHEA:16809]
